Organism: Rattus norvegicus

Ligands in cell-cell communication lists:
Bglap (Osteocalcin): listed by ConnectomeDB2025; inferred from the human pair; PMID 34678058
Psap (Prosaposin): listed by ConnectomeDB2025; inferred from the human pair; PMID 23690594

Receptor: Gpr37
Protein name: Prosaposin receptor GPR37